Multi-process regulation > circadian clock system > core oscillator protein (LHY/CCA1)
Medicago truncatula, MapMan bin assignment (PLAZA 5.0)

Identifier: 27.1.1
Parent bin: Multi-process regulation > circadian clock system

Genes assigned to this bin (1):
- Medtr7g118330
